Tyrosine, Tryptophan, and Phenylalanine Metabolism in Aneurinibacillus tyrosinisolvens LL 002
Subsystem of EMBL GEMs Aneurinibacillus tyrosinisolvens LL 002, a genome-scale metabolic model of Aneurinibacillus tyrosinisolvens LL 002. It holds 19 reactions and 27 genes.
The model file names no subsystems; reactions are grouped by the subsystem or pathway that their identifiers have in BiGG, VMH, KEGG or MetaCyc, so a group may be only a fragment of its pathway.

- D-Erythrose 4-phosphate + H2O + Phosphoenolpyruvate => 2-Dehydro-3-deoxy-D-arabino-heptonate 7-phosphate + Phosphate in the cytosol. 3-deoxy-D-arabino-heptulosonate 7-phosphate synthetase (EC 2.5.1.54), encoded by WP_047153022.1 or WP_082130256.1.
- 2-Dehydro-3-deoxy-D-arabino-heptonate 7-phosphate => 3-Dehydroquinate + Phosphate in the cytosol. 3-dehydroquinate synthase (EC 4.2.3.4), no gene assigned.
- 3-Dehydroquinate => 3-Dehydroshikimate + H2O in the cytosol. 3-dehydroquinate dehydratase, irreversible (EC 4.2.1.10), encoded by WP_047155466.1.
- 3-Dehydroshikimate + H+ + NADPH <=> NADP+ + Shikimate in the cytosol. Shikimate dehydrogenase (EC 1.1.1.282), encoded by WP_047151365.1.
- ATP + Shikimate => ADP + H+ + Shikimate 5-phosphate in the cytosol. Shikimate kinase (EC 2.7.1.71), encoded by WP_047155469.1.
- Phosphoenolpyruvate + Shikimate 5-phosphate <=> 5-O-(1-Carboxyvinyl)-3-phosphoshikimate + Phosphate in the cytosol. 3-phosphoshikimate 1-carboxyvinyltransferase (EC 2.5.1.19), encoded by WP_047152614.1.
- 5-O-(1-Carboxyvinyl)-3-phosphoshikimate => Chorismate + Phosphate in the cytosol. Chorismate synthase (EC 4.2.3.5), encoded by WP_047152622.1.
- Chorismate + L-Glutamine => Anthranilate + L-Glutamate + H+ + Pyruvate in the cytosol. Anthranilate synthase (EC 4.1.3.27), encoded by WP_047152691.1 and WP_047154295.1.
- Anthranilate + 5-Phospho-alpha-D-ribose 1-diphosphate => Diphosphate + N-(5-Phospho-D-ribosyl)anthranilate in the cytosol. Anthranilate phosphoribosyltransferase (EC 2.4.2.18), encoded by WP_047152620.1.
- N-(5-Phospho-D-ribosyl)anthranilate => 1-(2-Carboxyphenylamino)-1-deoxy-D-ribulose 5-phosphate in the cytosol. Phosphoribosylanthranilate isomerase (irreversible) (EC 5.3.1.24), encoded by WP_047152618.1.
- 1-(2-Carboxyphenylamino)-1-deoxy-D-ribulose 5-phosphate + H+ => C'-(3-Indolyl)-glycerol 3-phosphate + CO2 + H2O in the cytosol. Indole-3-glycerol-phosphate synthase (EC 4.1.1.48), encoded by WP_047152619.1.
- C'-(3-Indolyl)-glycerol 3-phosphate + L-Serine => Glyceraldehyde 3-phosphate + H2O + L-Tryptophan in the cytosol. Tryptophan synthase (indoleglycerol phosphate) (EC 4.2.1.20), encoded by WP_047152617.1 and WP_082129918.1.
- 2-Oxoglutarate + L-Phenylalanine <=> L-Glutamate + Phenylpyruvate in the cytosol. Phenylalanine transaminase (EC 2.6.1.9), encoded by WP_047150457.1 or WP_047150501.1 or WP_047151420.1 or WP_047151848.1 or WP_047152616.1 or WP_047152720.1 or WP_047152851.1 or WP_047153498.1.
- 2-Oxoglutarate + L-Tyrosine <=> 3-(4-Hydroxyphenyl)pyruvate + L-Glutamate in the cytosol. Tyrosine transaminase (EC 2.6.1.1, 2.6.1.5, 2.6.1.57), encoded by WP_047150457.1 or WP_047151420.1 or WP_047151848.1 or WP_047152616.1 or WP_047152720.1 or WP_047153498.1.
- Chorismate => Prephenate in the cytosol. Chorismate mutase (EC 5.4.99.5), encoded by WP_047152621.1 or WP_047153022.1 or WP_047155259.1 or WP_052947879.1 or WP_082130256.1.
- NAD+ + Prephenate => 3-(4-Hydroxyphenyl)pyruvate + CO2 + NADH in the cytosol. Prephenate dehydrogenase (EC 1.3.1.12), encoded by WP_047152615.1.
- H+ + Prephenate => CO2 + H2O + Phenylpyruvate in the cytosol. Prephenate dehydratase (EC 4.2.1.91), encoded by WP_047155255.1 or WP_052947879.1.
- H+ + Indolepyruvate <=> CO2 + Indole 3 acetaldehyde in the cytosol. Indole 3 pyruvate decarboxylase (EC 4.1.1.74), no gene assigned.
- Indole + L-Serine => H2O + L-Tryptophan in the cytosol. Tryptophan synthase (indole) (EC 4.2.1.20), encoded by WP_047152617.1.